L-tryptophan degradation via kynurenine pathway in Neoundibacterium piscinae

Class: Amino-acid degradation. Proteins placed by automatic annotation (unreviewed entries).

Sub-pathway: L-kynurenine from L-tryptophan
Step 2 of 2: arylformamidase (EC 3.5.1.9). Genes: kynB (EJG51_015665, A0A6M4A961)
  N-formyl-L-kynurenine + H2O = L-kynurenine + formate + H(+) [RHEA:13009]
